XMP biosynthesis via salvage pathway in Phytopseudomonas argentinensis

Class: Purine metabolism. Proteins placed by automatic annotation (unreviewed entries).

Sub-pathway: XMP from xanthine
Step 1 of 1: xanthine phosphoribosyltransferase (EC 2.4.2.22). Genes: xpt (SAMN05216602_4522, A0A1I3PWY1)
  XMP + diphosphate = xanthine + 5-phospho-alpha-D-ribose 1-diphosphate [RHEA:10800]
